# Chromatin organisation > chromatin structure > DNA bending > architectural protein (HMG-B)

Organism: Lolium perenne
Source: MapMan bin assignment (PLAZA 5.0)

Genes assigned to this bin (9):
- V3.Lp_chr7_0.1G9340
- V3.Lp_chr7_0.1G8184
- V3.Lp_chr7_0.1G8194
- V3.Lp_chr5_0G18190
- V3.Lp_chr7_0.1G12502
- V3.Lp_chr3_0G14362
- V3.Lp_chr6_0G13278
- V3.Lp_chr6_0G4240
- V3.Lp_chr2_0G19334

Identifier: 12.1.3.1
Parent bin: Chromatin organisation > chromatin structure > DNA bending
